Pyrimidine catabolism in Pseudorhodobacter ferrugineus DSM 5888
Subsystem of EMBL GEMs Pseudorhodobacter ferrugineus DSM 5888, a genome-scale metabolic model of Pseudorhodobacter ferrugineus DSM 5888. It holds 3 reactions and 3 genes.
The model file names no subsystems; reactions are grouped by the subsystem or pathway that their identifiers have in BiGG, VMH, KEGG or MetaCyc, so a group may be only a fragment of its pathway.

reaction | equation | compartment | EC | gene rule | PMID
Dihydropyrimidinase (5,6-dihydrouracil) | 5,6-dihydrouracil + H2O → H+ + N-Carbamoyl-beta-alanine | cytosol | 3.5.2.2 | WP_022705212.1 | -
B-ureidopropionase | 2 H+ + H2O + N-Carbamoyl-beta-alanine → Beta-Alanine + CO2 + Ammonium | cytosol | 3.5.1.6 | WP_028914078.1 | -
Dihydrouracil dehydrogenase (NADP) | 5,6-dihydrouracil + NADP+ ⇌ H+ + NADPH + Uracil | cytosol | 1.3.1.2 | WP_022703147.1 | -